# Porphyrin metabolism - Vanderwaltozyma polyspora
KEGG pathway vpo00860
Organism: Vanderwaltozyma polyspora (Eukaryotes > Fungi > Ascomycetes > Saccharomycetes)
The steps and any description are KEGG's general ones. This genome's genes are matched to them by orthology.
Class: Metabolism > Metabolism of cofactors and vitamins

Porphyrins are a group of chemical compounds with the backbone ring structure consisting of four linked pyrrole units. Metal complexes of porphyrins, as well as those of corrinoids with the one-carbon shorter ring structure, play important biological roles. They include iron-containing heme, magnesium-containing chlorophyll, nickel-containing coenzyme F430 and cobalt-containing cobamide (such as vitamin B12 coenzyme) as shown in this map.

## Heme biosynthesis, animals and fungi, glycine => heme (module M00868, complete in this genome)
(1) Glycine => 5-Aminolevulinate. Succinyl-CoA + Glycine <=> 5-Aminolevulinate + CoA + CO2 (R00830, EC 2.3.1.37). Catalysed by 5-aminolevulinate synthase: Kpol_1031p56.
(2) 5-Aminolevulinate => Porphobilinogen. 2 5-Aminolevulinate <=> Porphobilinogen + 2 H2O (R00036, EC 4.2.1.24). Catalysed by porphobilinogen synthase: Kpol_257p3.
(3) Porphobilinogen => Hydroxymethylbilane. 4 Porphobilinogen + H2O <=> Hydroxymethylbilane + 4 Ammonia (R00084, EC 2.5.1.61). Catalysed by hydroxymethylbilane synthase: Kpol_1031p58.
(4) Hydroxymethylbilane => Uroporphyrinogen III. Hydroxymethylbilane <=> Uroporphyrinogen III + H2O (R03165, EC 4.2.1.75). Catalysed by uroporphyrinogen-III synthase: Kpol_1064p43.
(5) Uroporphyrinogen III => Coproporphyrinogen III. Uroporphyrinogen III <=> Coproporphyrinogen III + 4 CO2 (R03197, EC 4.1.1.37). Catalysed by uroporphyrinogen decarboxylase: Kpol_1071p16.
(6) Coproporphyrinogen III => Protoporphyrinogen IX. Coproporphyrinogen III + Oxygen <=> Protoporphyrinogen IX + 2 CO2 + 2 H2O (R03220, EC 1.3.3.3). Catalysed by coproporphyrinogen III oxidase: Kpol_1052p17.
(7) Protoporphyrinogen IX => Protoporphyrin. Protoporphyrinogen IX + 3 Oxygen <=> Protoporphyrin + 3 Hydrogen peroxide (R03222, EC 1.3.3.4). Catalysed by protoporphyrinogen/coproporphyrinogen III oxidase: Kpol_1062p59.
(8) Protoporphyrin => Heme. Protoporphyrin + Fe2+ <=> Heme + 2 H+ (R00310, EC 4.98.1.1). Catalysed by protoporphyrin/coproporphyrin ferrochelatase: Kpol_1035p8.

## Siroheme biosynthesis, glutamyl-tRNA => siroheme (module M00846, partly present)
(1) L-Glutamyl-tRNA(Glu) => (S)-4-Amino-5-oxopentanoate. Reaction R04109. No gene is listed for this step.
(2) (S)-4-Amino-5-oxopentanoate => 5-Aminolevulinate. Reaction R02272. No gene is listed for this step.
(3) 5-Aminolevulinate => Porphobilinogen. Reaction R00036 (Kpol_257p3), as in step 2 of module M00868.
(4) Porphobilinogen => Hydroxymethylbilane. Reaction R00084 (Kpol_1031p58), as in step 3 of module M00868.
(5) Hydroxymethylbilane => Uroporphyrinogen III. Reaction R03165 (Kpol_1064p43), as in step 4 of module M00868.
(6) Uroporphyrinogen III => Precorrin 2. 2 S-Adenosyl-L-methionine + Uroporphyrinogen III <=> 2 S-Adenosyl-L-homocysteine + Precorrin 2 (R03194, EC 2.1.1.107). Catalysed by uroporphyrin-III C-methyltransferase: Kpol_526p52.
(7) Precorrin 2 => Sirohydrochlorin. Precorrin 2 + NAD+ <=> Sirohydrochlorin + NADH + H+ (R03947, EC 1.3.1.76). Catalysed by precorrin-2 dehydrogenase / sirohydrochlorin ferrochelatase: Kpol_530p45.
(8) Sirohydrochlorin => Siroheme. Siroheme + 2 H+ <=> Fe2+ + Sirohydrochlorin (R02864, EC 4.99.1.4). Catalysed by precorrin-2 dehydrogenase / sirohydrochlorin ferrochelatase: Kpol_530p45.

## Heme biosynthesis, bacteria, glutamyl-tRNA => coproporphyrin III => heme (module M00926, partly present)
(1) L-Glutamyl-tRNA(Glu) => (S)-4-Amino-5-oxopentanoate. Reaction R04109. No gene is listed for this step.
(2) (S)-4-Amino-5-oxopentanoate => 5-Aminolevulinate. Reaction R02272. No gene is listed for this step.
(3) 5-Aminolevulinate => Porphobilinogen. Reaction R00036 (Kpol_257p3), as in step 2 of module M00868.
(4) Porphobilinogen => Hydroxymethylbilane. Reaction R00084 (Kpol_1031p58), as in step 3 of module M00868.
(5) Hydroxymethylbilane => Uroporphyrinogen III. Reaction R03165 (Kpol_1064p43), as in step 4 of module M00868.
(6) Uroporphyrinogen III => Coproporphyrinogen III. Reaction R03197 (Kpol_1071p16), as in step 5 of module M00868.
(7) Coproporphyrinogen III => Coproporphyrin III. Coproporphyrinogen III + 3 Oxygen <=> Coproporphyrin III + 3 Hydrogen peroxide (R04178, EC 1.3.3.15). Catalysed by protoporphyrinogen/coproporphyrinogen III oxidase: Kpol_1062p59.
(8) Coproporphyrin III => Fe-coproporphyrin III. Fe-coproporphyrin III + 2 H+ <=> Coproporphyrin III + Fe2+ (R11329, EC 4.99.1.9). Catalysed by protoporphyrin/coproporphyrin ferrochelatase: Kpol_1035p8.
(9) Fe-coproporphyrin III => Heme. Reaction R11522. No gene is listed for this step.

## Further reactions
* L-Glutamate => L-Glutamyl-tRNA(Glu). tRNA(Glu) + L-Glutamate + ATP <=> L-Glutamyl-tRNA(Glu) + Diphosphate + AMP (R05578, EC 6.1.1.17). Catalysed by glutamyl-tRNA synthetase: Kpol_1044p12, Kpol_507p8.
* Uroporphyrinogen I => Coproporphyrinogen I. Uroporphyrinogen I <=> Coproporphyrinogen I + 4 CO2 (R04972, EC 4.1.1.37). Catalysed by uroporphyrinogen decarboxylase: Kpol_1071p16.
* Fe2+ => Fe3+. Oxygen + 4 Fe2+ + 4 H+ <=> 4 Fe3+ + 2 H2O (R00078, EC 1.16.3.1). Catalysed by frataxin: Kpol_1043p33.
* Heme => Cytochrome c. Cytochrome c <=> Apocytochrome c + Heme (R02480, EC 4.4.1.17). Catalysed by cytochrome c heme-lyase: Kpol_1058p50, Kpol_461p20.
* Heme => Heme O. Heme + H2O + trans,trans-Farnesyl diphosphate <=> Heme O + Diphosphate (R07411, EC 2.5.1.141). Catalysed by heme o synthase: Kpol_1064p24.
* Heme O => Heme A. Heme O + H2O + 2 Acceptor <=> Heme A + 2 Reduced acceptor (R07412, EC 1.17.99.9). Catalysed by heme a synthase: Kpol_526p22.

## Modules complete in this genome
* Heme biosynthesis, animals and fungi, glycine => heme (M00868)
